Selenocysteinyl-tRNA(Sec) biosynthesis in Cnuibacter physcomitrellae

Class: Aminoacyl-tRNA biosynthesis. Proteins placed by automatic annotation (unreviewed entries).

Sub-pathway: L-seryl-tRNA(Sec) from L-serine and tRNA(Sec)
Step 1 of 1: serine--tRNA ligase (EC 6.1.1.11). Genes: serS (B5808_03130, A0A1X9LGK2)
  tRNA(Sec) + L-serine + ATP = L-seryl-tRNA(Sec) + AMP + diphosphate + H(+) [RHEA:42580]
  tRNA(Ser) + L-serine + ATP = L-seryl-tRNA(Ser) + AMP + diphosphate + H(+) [RHEA:12292]
